Type VII secretion system in Rhizorhabdus dicambivorans Ndbn-20

Genome GCF_002355275.1 (Alphaproteobacteria); 1 of 11 orthologous groups present.

- EccA, AAA family ATPase, includes type VII secretion system ATPase EccA (COG1223): CMV14_RS22675 (WP_066963833.1, 331 aa)
Not found in this genome: EccB (COG6049), EccC (COG6062), EccE (COG6050), EspE (COG6052), EspF (COG6053), EspG (COG6054), EspH (COG6055), EspJ (COG6056), EspK (COG6057), EssA (COG6051)
